Nitrate reduction (denitrification) in Roseovarius nanhaiticus

Class: Nitrogen metabolism. Proteins placed by automatic annotation (unreviewed entries).

Sub-pathway: dinitrogen from nitrate
Step 2 of 4: nitrite reductase (NO-forming) (EC 1.7.2.1). Genes: SAMN05421666_2212 (A0A1N7GXZ2)
  nitric oxide + Fe(III)-[cytochrome c] + H2O = Fe(II)-[cytochrome c] + nitrite + 2 H(+) [RHEA:15233]
Step 4 of 4: nitrous-oxide reductase (EC 1.7.2.4). Genes: nosZ (SAMN05421666_2671, A0A1N7HBC1)
  N2 + 2 Fe(III)-[cytochrome c] + H2O = nitrous oxide + 2 Fe(II)-[cytochrome c] + 2 H(+) [RHEA:43108]
